Predicted complex STK17B-UBA52
Organism: Homo sapiens
Complex Portal accession: CPX-17166

Components:
- STK17B (Serine/threonine-protein kinase 17B, UniProt O94768)
- UBA52 (Ubiquitin-ribosomal protein eL40 fusion protein, UniProt P62987)

hu.MAP: huMAP3_03587.1
Evidence: machine learning method evidence used in automatic assertion (ECO:0008004)